Organism: Volvox reticuliferus. Proteins placed by automatic annotation (unreviewed entries).

Sub-pathway: L-glutamate 5-semialdehyde from L-glutamate
Step 2 of 2: glutamate-5-semialdehyde dehydrogenase (EC 1.2.1.41). Genes: Vretifemale_16762 (A0A8J4CXL7)
  L-glutamate 5-semialdehyde + phosphate + NADP(+) = L-glutamyl 5-phosphate + NADPH + H(+) [RHEA:19541]

Sub-pathway: L-glutamate 5-semialdehyde from L-ornithine
Step 1 of 1: ornithine aminotransferase (EC 2.6.1.13). Genes: Vretifemale_9637 (A0A8J4CEW6)
  a 2-oxocarboxylate + L-ornithine = L-glutamate 5-semialdehyde + an L-alpha-amino acid [RHEA:13877]

Pathway: L-proline biosynthesis (amino-acid biosynthesis) in Volvox reticuliferus.
